Protein biosynthesis > ribosome biogenesis > rRNA biosynthesis > rRNA transcription > rDNA transcriptional regulator (NOF1)
Lolium perenne, MapMan bin assignment (PLAZA 5.0)

Identifier: 17.1.1.1.2
Parent bin: Protein biosynthesis > ribosome biogenesis > rRNA biosynthesis > rRNA transcription

Genes assigned to this bin (2):
- V3.Lp_chr1_0G6214
- V3.Lp_chr4_0G1850
